# Peptidoglycan biosynthesis - Klebsiella pneumoniae subsp. pneumoniae KPNIH30
KEGG pathway kpw00550
Organism: Klebsiella pneumoniae subsp. pneumoniae KPNIH30 (Prokaryotes > Bacteria > Enterobacteria > Klebsiella)
The steps and any description are KEGG's general ones. This genome's genes are matched to them by orthology.
Class: Metabolism > Glycan biosynthesis and metabolism

Peptidoglycan is a macromolecule made of long aminosugar strands cross-linked by short peptides. It forms the cell wall in bacteria surrounding the cytoplasmic membrane. The glycan strands are typically comprised of repeating N-acetylglucosamine (GlcNAc) and N-acetylmuramic acid (MurNAc) disaccharides. Each MurNAc is linked to a peptide of three to five amino acid residues. Disaccharide subunits are first assembled on the cytoplasmic side of the bacterial membrane on a polyisoprenoid anchor (lipid I and II). Polymerization of disaccharide subunits by transglycosylases and cross-linking of glycan strands by transpeptidases occur on the other side of the membrane. Bacterial cell wall biosynthesis inhibitors form a major class of antibiotics.

Reactions
UDP-N-acetyl-alpha-D-glucosamine => UDP-N-acetyl-3-(1-carboxyvinyl)-D-glucosamine. Phosphoenolpyruvate + UDP-N-acetyl-alpha-D-glucosamine <=> UDP-N-acetyl-3-(1-carboxyvinyl)-D-glucosamine + Orthophosphate (R00660, EC 2.5.1.7). Catalysed by UDP-N-acetylglucosamine 1-carboxyvinyltransferase: KPNIH30_23865.
UDP-N-acetyl-3-(1-carboxyvinyl)-D-glucosamine => UDP-N-acetylmuramate. UDP-N-acetylmuramate + NAD+ <=> UDP-N-acetyl-3-(1-carboxyvinyl)-D-glucosamine + NADH + H+ (R03191, EC 1.3.1.98). Catalysed by UDP-N-acetylmuramate dehydrogenase: murB (KPNIH30_01060).
UDP-N-acetylmuramate => UDP-N-acetylmuramoyl-L-alanine. ATP + UDP-N-acetylmuramate + L-Alanine <=> ADP + Orthophosphate + UDP-N-acetylmuramoyl-L-alanine (R03193, EC 6.3.2.8). Catalysed by UDP-N-acetylmuramate--alanine ligase: KPNIH30_04320.
UDP-N-acetylmuramoyl-L-alanine => UDP-N-acetylmuramoyl-L-alanyl-D-glutamate. ATP + UDP-N-acetylmuramoyl-L-alanine + D-Glutamate <=> ADP + Orthophosphate + UDP-N-acetylmuramoyl-L-alanyl-D-glutamate (R02783, EC 6.3.2.9). Catalysed by UDP-N-acetylmuramoylalanine--D-glutamate ligase: murD (KPNIH30_04305).
UDP-N-acetylmuramoyl-L-alanyl-gamma-D-glutamyl-L-lysine + D-Alanyl-D-alanine => UDPMurNAc(oyl-L-Ala-D-gamma-Glu-L-Lys-D-Ala-D-Ala). ATP + UDP-N-acetylmuramoyl-L-alanyl-gamma-D-glutamyl-L-lysine + D-Alanyl-D-alanine <=> ADP + Orthophosphate + UDPMurNAc(oyl-L-Ala-D-gamma-Glu-L-Lys-D-Ala-D-Ala) (R04573, EC 6.3.2.10). Catalysed by UDP-N-acetylmuramoyl-tripeptide--D-alanyl-D-alanine ligase: murF (KPNIH30_04295).
UDPMurNAc(oyl-L-Ala-D-gamma-Glu-L-Lys-D-Ala-D-Ala) + di-trans,poly-cis-Undecaprenyl phosphate => MurAc(oyl-L-Ala-D-gamma-Glu-L-Lys-D-Ala-D-Ala)-diphospho-undecaprenol. UDPMurNAc(oyl-L-Ala-D-gamma-Glu-L-Lys-D-Ala-D-Ala) + di-trans,poly-cis-Undecaprenyl phosphate <=> UMP + MurAc(oyl-L-Ala-D-gamma-Glu-L-Lys-D-Ala-D-Ala)-diphospho-undecaprenol (R05629, EC 2.7.8.13). Catalysed by phospho-N-acetylmuramoyl-pentapeptide-transferase: mraY (KPNIH30_04300).
MurAc(oyl-L-Ala-D-gamma-Glu-L-Lys-D-Ala-D-Ala)-diphospho-undecaprenol => Undecaprenyl-diphospho-N-acetylmuramoyl-(N-acetylglucosamine)-L-alanyl-gamma-D-glutamyl-L-lysyl-D-alanyl-D-alanine. MurAc(oyl-L-Ala-D-gamma-Glu-L-Lys-D-Ala-D-Ala)-diphospho-undecaprenol + UDP-N-acetyl-alpha-D-glucosamine <=> Undecaprenyl-diphospho-N-acetylmuramoyl-(N-acetylglucosamine)-L-alanyl-gamma-D-glutamyl-L-lysyl-D-alanyl-D-alanine + UDP (R05662, EC 2.4.1.227). Catalysed by UDP-N-acetylglucosamine--N-acetylmuramyl-(pentapeptide) pyrophosphoryl-undecaprenol N-acetylglucosamine transferase: murG (KPNIH30_04315).
UDP-N-acetylmuramoyl-L-alanyl-D-glutamate => UDP-N-acetylmuramoyl-L-alanyl-gamma-D-glutamyl-meso-2,6-diaminopimelate. ATP + UDP-N-acetylmuramoyl-L-alanyl-D-glutamate + meso-2,6-Diaminoheptanedioate <=> ADP + Orthophosphate + UDP-N-acetylmuramoyl-L-alanyl-gamma-D-glutamyl-meso-2,6-diaminopimelate (R02788, EC 6.3.2.13). Catalysed by UDP-N-acetylmuramoyl-L-alanyl-D-glutamate--2,6-diaminopimelate ligase: murE (KPNIH30_04290).
UDP-N-acetylmuramoyl-L-alanyl-gamma-D-glutamyl-meso-2,6-diaminopimelate + D-Alanyl-D-alanine => UDP-N-acetylmuramoyl-L-alanyl-D-glutamyl-6-carboxy-L-lysyl-D-alanyl-D-alanine. ATP + UDP-N-acetylmuramoyl-L-alanyl-gamma-D-glutamyl-meso-2,6-diaminopimelate + D-Alanyl-D-alanine <=> ADP + Orthophosphate + UDP-N-acetylmuramoyl-L-alanyl-D-glutamyl-6-carboxy-L-lysyl-D-alanyl-D-alanine (R04617, EC 6.3.2.10). Catalysed by UDP-N-acetylmuramoyl-tripeptide--D-alanyl-D-alanine ligase: murF.
UDP-N-acetylmuramoyl-L-alanyl-D-glutamyl-6-carboxy-L-lysyl-D-alanyl-D-alanine + di-trans,poly-cis-Undecaprenyl phosphate => Undecaprenyl-diphospho-N-acetylmuramoyl-L-alanyl-D-glutamyl-meso-2,6-diaminopimeloyl-D-alanyl-D-alanine. UDP-N-acetylmuramoyl-L-alanyl-D-glutamyl-6-carboxy-L-lysyl-D-alanyl-D-alanine + di-trans,poly-cis-Undecaprenyl phosphate <=> UMP + Undecaprenyl-diphospho-N-acetylmuramoyl-L-alanyl-D-glutamyl-meso-2,6-diaminopimeloyl-D-alanyl-D-alanine (R05630, EC 2.7.8.13). Catalysed by phospho-N-acetylmuramoyl-pentapeptide-transferase: mraY.
Undecaprenyl-diphospho-N-acetylmuramoyl-L-alanyl-D-glutamyl-meso-2,6-diaminopimeloyl-D-alanyl-D-alanine => Undecaprenyl-diphospho-N-acetylmuramoyl-(N-acetylglucosamine)-L-alanyl-D-glutamyl-meso-2,6-diaminopimeloyl-D-alanyl-D-alanine. Undecaprenyl-diphospho-N-acetylmuramoyl-L-alanyl-D-glutamyl-meso-2,6-diaminopimeloyl-D-alanyl-D-alanine + UDP-N-acetyl-alpha-D-glucosamine <=> Undecaprenyl-diphospho-N-acetylmuramoyl-(N-acetylglucosamine)-L-alanyl-D-glutamyl-meso-2,6-diaminopimeloyl-D-alanyl-D-alanine + UDP (R05032, EC 2.4.1.227). Catalysed by UDP-N-acetylglucosamine--N-acetylmuramyl-(pentapeptide) pyrophosphoryl-undecaprenol N-acetylglucosamine transferase: murG.
UDP-N-acetyl-3-(1-carboxyvinyl)-D-glucosamine => UDP-N-acetylmuramate. UDP-N-acetylmuramate + NADP+ <=> UDP-N-acetyl-3-(1-carboxyvinyl)-D-glucosamine + NADPH + H+ (R03192, EC 1.3.1.98). Catalysed by UDP-N-acetylmuramate dehydrogenase: murB.
D-Alanine <=> D-Alanyl-D-alanine. ATP + 2 D-Alanine <=> ADP + Orthophosphate + D-Alanyl-D-alanine (R01150, EC 6.3.2.4). Catalysed by D-alanine-D-alanine ligase: ddl (KPNIH30_04325), KPNIH30_05485.
trans,trans-Farnesyl diphosphate => di-trans,poly-cis-Undecaprenyl diphosphate. trans,trans-Farnesyl diphosphate + 8 Isopentenyl diphosphate <=> di-trans,poly-cis-Undecaprenyl diphosphate + 8 Diphosphate (R06447, EC 2.5.1.31). Catalysed by undecaprenyl diphosphate synthase: KPNIH30_04835.
di-trans,poly-cis-Undecaprenyl diphosphate => di-trans,poly-cis-Undecaprenyl phosphate. di-trans,poly-cis-Undecaprenyl diphosphate + H2O <=> di-trans,poly-cis-Undecaprenyl phosphate + Orthophosphate (R05627, EC 3.6.1.27). Catalysed by undecaprenyl-diphosphatase: KPNIH30_23115; undecaprenyl-diphosphatase: KPNIH30_08785.

Other genes on the map
mtgA (KPNIH30_23955): peptidoglycan transglycosylase [K03814; EC 2.4.99.28]
mrcA (KPNIH30_24800): penicillin-binding protein 1A [K05366; EC 2.4.99.28, 3.4.16.4]
mrcB (KPNIH30_04720): bifunctional glycosyl transferase/transpeptidase [K05365; EC 2.4.99.28, 3.4.16.4]
KPNIH30_19805: penicillin-binding protein 1C [K05367; EC 2.4.99.28]
KPNIH30_04310: flippase [K03588; EC 2.4.99.28]
KPNIH30_07715: cell wall shape-determining protein [K05837; EC 2.4.99.28]
KPNIH30_07720: penicillin-binding protein 2 [K05515; EC 3.4.16.4]
KPNIH30_14270: penicillin-binding protein [K05515; EC 3.4.16.4]
KPNIH30_04285: cell division protein FtsI [K03587; EC 3.4.16.4]
KPNIH30_16995: peptidoglycan synthase [K03587; EC 3.4.16.4]
KPNIH30_07705: D-alanyl-D-alanine carboxypeptidase [K07258; EC 3.4.16.4]
KPNIH30_08775: peptidase M15 [K07258; EC 3.4.16.4]
KPNIH30_17825: D-alanyl-D-alanine carboxypeptidase [K07258; EC 3.4.16.4]
KPNIH30_23830: D-alanyl-D-alanine carboxypeptidase [K07259; EC 3.4.16.4, 3.4.21.-]

Compounds on the reference map, across all species
UDP-N-acetyl-alpha-D-glucosamine; D-Alanine; trans,trans-Farnesyl diphosphate; UDP-N-acetylmuramoyl-L-alanyl-D-glutamate; D-Alanyl-D-alanine; UDP-N-acetylmuramate; UDP-N-acetylmuramoyl-L-alanine; di-trans,poly-cis-Undecaprenyl diphosphate; UDP-N-acetyl-3-(1-carboxyvinyl)-D-glucosamine; UDPMurNAc(oyl-L-Ala-D-gamma-Glu-L-Lys-D-Ala-D-Ala); MurAc(oyl-L-Ala-D-gamma-Glu-L-Lys-D-Ala-D-Ala)-diphospho-undecaprenol; UDP-N-acetylmuramoyl-L-alanyl-gamma-D-glutamyl-meso-2,6-diaminopimelate; UDP-N-acetylmuramoyl-L-alanyl-D-glutamyl-6-carboxy-L-lysyl-D-alanyl-D-alanine; UDP-N-acetylmuramoyl-L-alanyl-gamma-D-glutamyl-L-lysine; Undecaprenyl-diphospho-N-acetylmuramoyl-(N-acetylglucosamine)-L-alanyl-gamma-D-glutamyl-L-lysyl-D-alanyl-D-alanine; Undecaprenyl-diphospho-N-acetylmuramoyl-(N-acetylglucosamine)-L-alanyl-D-isoglutaminyl-L-lysyl-D-alanyl-D-alanine; Undecaprenyl-diphospho-N-acetylmuramoyl-(N-acetylglucosamine)-L-alanyl-D-isoglutaminyl-L-lysyl-(glycyl)5-D-alanyl-D-alanine; Crosslinked peptidoglycan; Undecaprenyl-diphospho-N-acetylmuramoyl-L-alanyl-D-glutamyl-meso-2,6-diaminopimeloyl-D-alanyl-D-alanine; Undecaprenyl-diphospho-N-acetylmuramoyl-(N-acetylglucosamine)-L-alanyl-D-glutamyl-meso-2,6-diaminopimeloyl-D-alanyl-D-alanine; Undecaprenyl-diphospho-N-acetylmuramoyl-(N-acetylglucosamine)-L-alanyl-D-isoglutaminyl-L-lysyl-(glycyl)-D-alanyl-D-alanine; Undecaprenyl-diphospho-N-acetylmuramoyl-(N-acetylglucosamine)-L-alanyl-D-isoglutaminyl-L-lysyl-(glycyl)3-D-alanyl-D-alanine; Undecaprenyl-diphospho-N-acetylmuramoyl-(N-acetylglucosamine)-L-alanyl-gamma-D-glutamyl-L-lysyl-(L-alanyl-L-alanyl)-D-alanyl-D-alanine; Undecaprenyl-diphospho-N-acetylmuramoyl-(N-acetylglucosamine)-L-alanyl-gamma-D-glutamyl-L-lysyl-(L-alanyl)-D-alanyl-D-alanine; di-trans,poly-cis-Undecaprenyl phosphate; di-trans,poly-cis-Undecaprenol; UDP-N-acetyl-alpha-D-muramoyl-L-alanyl-L-glutamate

Related pathways
D-Amino acid metabolism; Amino sugar and nucleotide sugar metabolism; Terpenoid backbone biosynthesis
